Thiamine metabolism in Lactobacillus johnsonii ERR2221205
Subsystem of AGORA2 Lactobacillus johnsonii ERR2221205, a genome-scale metabolic model of Lactobacillus johnsonii ERR2221205, version 2.01. It holds 11 reactions and 4 genes.
Reactions are grouped by the subsystem they have in other AGORA2 strains.

1. 4-amino-5-hydroxymethyl-2-methylpyrimidine synthetase
   5-amino-1-(5-phospho-D-ribosyl)imidazole + H2O => 4-Amino-5-hydroxymethyl-2-methylpyrimidine + glycolaldehyde + 0.5 O2 + phosphate  (cytoplasm)

2. hydroxymethylpyrimidine kinase (ATP), EC 2.7.1.49
   4-Amino-5-hydroxymethyl-2-methylpyrimidine + ATP => 4-Amino-2-methyl-5-phosphomethylpyrimidine + ADP + H+  (cytoplasm)
   Genes: ERR2221205.contigs.RAST.CDS.202

3. phosphomethylpyrimidine kinase, EC 2.7.4.7
   4-Amino-2-methyl-5-phosphomethylpyrimidine + ATP => 2-Methyl-4-amino-5-hydroxymethylpyrimidine diphosphate + ADP  (cytoplasm)
   Genes: ERR2221205.contigs.RAST.CDS.202

4. thiamine-phosphate diphosphorylase, EC 2.5.1.3
   2-Methyl-4-amino-5-hydroxymethylpyrimidine diphosphate + 4-Methyl-5-(2-phosphoethyl)-thiazole + H+ => Diphosphate + Thiamin monophosphate  (cytoplasm)

5. thiamine-phosphate kinase, EC 2.7.4.16
   ATP + Thiamin monophosphate => ADP + Thiamine diphosphate  (cytoplasm)

6. 4-amino-2-methyl-5-phosphomethylpyrimidine synthetase
   5-amino-1-(5-phospho-D-ribosyl)imidazole + H2O + NAD+ => 4-Amino-2-methyl-5-phosphomethylpyrimidine + 2 Formate + 3 H+ + NADH  (cytoplasm)

7. thiazole phosphate synthesis
   ATP + L-cysteine + 1-deoxy-D-xylulose 5-phosphate + L-tyrosine => 4-Hydroxy-benzyl alcohol + 4-Methyl-5-(2-phosphoethyl)-thiazole + L-alanine + AMP + CO2 + H2O + H+ + Diphosphate  (cytoplasm)
   Genes: (ERR2221205.contigs.RAST.CDS.581 or ERR2221205.contigs.RAST.CDS.699) and unknown genes

8. Thiamin Pyrophosphokinase (Ec 2.7.6.2)
   ATP + Thiamin => AMP + H+ + Thiamine diphosphate  (cytoplasm)
   Genes: ERR2221205.contigs.RAST.CDS.1669

9. thiamine kinase, EC 2.7.1.89
   ATP + Thiamin => ADP + H+ + Thiamin monophosphate  (cytoplasm)

10. thiaminase, EC 3.5.99.2
   H2O + Thiamin => 4-Amino-5-hydroxymethyl-2-methylpyrimidine + 4-Methyl-5-(2-hydroxyethyl)-thiazole + H+  (cytoplasm)

11. hydroxyethylthiazole kinase, EC 2.7.1.50
   4-Methyl-5-(2-hydroxyethyl)-thiazole + ATP => 4-Methyl-5-(2-phosphoethyl)-thiazole + ADP + H+  (cytoplasm)